MapMan bin: Cell wall organisation > cutin and suberin > cuticular lipid formation > alkane-forming pathway > CER1-CER3 alkane-forming complex
Species: Miscanthus sinensis
Database: MapMan bin assignment (PLAZA 5.0)
Identifier: 21.9.1.7.1
Parent bin: Cell wall organisation > cutin and suberin > cuticular lipid formation > alkane-forming pathway
Child terms with annotated genes: Cell wall organisation > cutin and suberin > cuticular lipid formation > alkane-forming pathway > CER1-CER3 alkane-forming complex > aldehyde decarbonylase component CER1 (7); Cell wall organisation > cutin and suberin > cuticular lipid formation > alkane-forming pathway > CER1-CER3 alkane-forming complex > aldehyde-generating component CER3 (5); Cell wall organisation > cutin and suberin > cuticular lipid formation > alkane-forming pathway > CER1-CER3 alkane-forming complex > electron supply module (14)

Cell wall organisation > cutin and suberin > cuticular lipid formation > alkane-forming pathway > CER1-CER3 alkane-forming complex > aldehyde decarbonylase component CER1 (7):
- Misin07G539800
- MisinT139600
- Misin11G139700
- Misin07G410000
- Misin02G192000
- Misin08G204300
- Misin01G205000

Cell wall organisation > cutin and suberin > cuticular lipid formation > alkane-forming pathway > CER1-CER3 alkane-forming complex > aldehyde-generating component CER3 (5):
- Misin03G171800
- Misin04G184100
- Misin07G061500
- Misin08G062100
- Misin19G196400

Cell wall organisation > cutin and suberin > cuticular lipid formation > alkane-forming pathway > CER1-CER3 alkane-forming complex > electron supply module (14):
- Misin01G060200
- Misin01G175800
- Misin04G072900
- Misin05G309200
- Misin06G078100
- Misin06G300800
- Misin06G384600
- Misin08G222300
- Misin14G074100
- Misin16G010500
- Misin17G015400
- Misin17G179600
- MisinT178600
- MisinT330800
